Bacterial cellulose biosynthesis in Cereibacter changlensis JA139

Class: Glycan metabolism. Proteins placed by automatic annotation (unreviewed entries).

Member: cellulose synthase (UDP-forming) (EC 2.4.1.12). Genes: bcsA (C5F48_20620, A0A2T4JQ26)
  [(1->4)-beta-D-glucosyl](n) + UDP-alpha-D-glucose = [(1->4)-beta-D-glucosyl](n+1) + UDP + H(+) [RHEA:19929]
Other members. Genes: C5F48_20615 (A0A2T4JPS3)
